Secondary Metabolites: Valine and L-Leucine Biosynthesis from Pyruvate (SMP0645319)

Organism: Providencia alcalifaciens DSM 30120
Category: Metabolite Pathway / Metabolic
Propagated by homology from SMP0000994

Summary
The biosynthesis of Valine and L-leucine from pyruvic acid starts with pyruvic acid interacting with a hydrogen ion through a acetolactate synthase / acetohydroxybutanoate synthase resulting in a release of a carbon dioxide, a (S)-2-acetolactate. The latter compound then interacts with a hydrogen ion through a NADPH-driven acetohydroxy acid isomeroreductase resulting in the release of a NADP, a (R) 2,3-dihydroxy-3-methylvalerate. The latter compound is then dehydrated by a dihydroxy acid dehydratase resulting in the release of a water molecule an 3-methyl-2-oxovaleric acid. The 3-methyl-2-oxovaleric acid can produce an L-valine by interacting with a L-glutamic acid through a Valine Transaminase resulting in the release of a Oxoglutaric acid and a L-valine. The 3-methyl-2-oxovaleric acid then interacts with an acetyl-CoA and a water molecule through a 2-isopropylmalate synthase resulting in the release of a hydrogen ion, a Coenzyme A and a 2-Isopropylmalic acid. The isopropylimalic acid is then hydrated by interacting with a isopropylmalate isomerase resulting in a 3-isopropylmalate. This compound then interacts with an NAD driven 3-isopropylmalate dehydrogenase resulting in a NADH, a hydrogen ion and a 2-isopropyl-3-oxosuccinate. The latter compound then interacts with hydrogen ion spontaneously resulting in a carbon dioxide and a ketoleucine. The ketoleucine then interacts with a L-glutamic acid through a branched-chain amino-acid aminotransferase resulting in the oxoglutaric acid and L-leucine.

Reactions among these elements
1. 2 Pyruvic acid => (S)-2-Acetolactate + Carbon dioxide; catalyst: acetolactate synthase
2. 2-Isopropyl-3-oxosuccinate + Hydrogen Ion => Carbon dioxide + Ketoleucine
3. NAD + Coenzyme A + Pyruvic acid => Acetyl-CoA + Carbon dioxide + NADH

Proteins
Transcriptional regulator, GntR family; Phosphogluconate dehydratase; Serine--tRNA ligase; Aminodeoxychorismate lyase; aconitate hydratase; 3-isopropylmalate dehydratase small subunit; Pyruvate dehydrogenase

Genes in the diagram
ilvB, ilvN, PROVALCAL_02913, edd, serS, pabC, acnA, leuD

Compounds and other labels in the diagram
(R) 2,3-Dihydroxy-3-methylvalerate; (S)-2-Acetolactate; 2-Isopropyl-3-oxosuccinate; 2-Isopropylmalic acid; 3-Hydroxy-3-methyl-2-oxobutanoic acid; 3-Isopropylmalate; 3-isopropylmalate dehydratase small subunit ; 3-Methyl-2-oxovaleric acid; Acetyl-CoA; Carbon dioxide; Coenzyme A; Hydrogen Ion; Isopropylmaleate; Ketoleucine; L-Glutamic acid; L-Leucine; L-Valine; NAD; NADH; NADP; NADPH; Oxoglutaric acid; Pyruvic acid; Water